Organism: Setaria viridis
Source: MapMan bin assignment (PLAZA 5.0)

Genes assigned to this bin (2):
- LOC117834135 (phosphoribulokinase, chloroplastic)
- LOC117862788 (phosphoribulokinase, chloroplastic)

MapMan bin: Photosynthesis > calvin cycle > phosphoribulokinase
Identifier: 1.2.11
Parent bin: Photosynthesis > calvin cycle
